Organism: Ochrobactrum soli. Proteins placed by automatic annotation (unreviewed entries).

Sub-pathway: heme A from heme O
Step 1 of 1: heme a synthase (EC 1.17.99.9). Genes: ctaA (HKX02_07985, A0A849KNP3)
  Fe(II)-heme o + 2 A + H2O = Fe(II)-heme a + 2 AH2 [RHEA:63388]

Pathway: heme A biosynthesis (porphyrin-containing compound metabolism) in Ochrobactrum soli.
